Bacillus amyloliquefaciens GKT04

Carbohydrate-active enzymes of this genome, by CAZy family (locus or protein name [GenBank protein]).
Taxonomy ID: 1390
Lineage: cellular organisms; Bacteria; Bacillati; Bacillota; Bacilli; Caryophanales; Bacillaceae; Bacillus; Bacillus subtilis group; group; Bacillus amyloliquefaciens
Glycoside Hydrolases (GH) in 45 proteins; GlycosylTransferases (GT) in 42 proteins; Polysaccharide Lyases (PL) in 3 proteins; Carbohydrate Esterases (CE) in 9 proteins; Auxiliary Activitys (AA) in 1 proteins; Carbohydrate-Binding Modules (CBM) in 19 proteins

GH1 (5): J5X95_19320 (BglA) [QYC33090.1]; J5X95_10995 [QYC31541.1]; J5X95_15325 (LacG) [QYC32326.1]; J5X95_08155 [QYC34746.1]; J5X95_08390 (AscB) [QYC34791.1]
GH3 (1): J5X95_10295 [QYC35114.1]
GH4 (3): J5X95_13390 (GlvA) [QYC31977.1]; J5X95_08085 (LicH) [QYC34732.1]; J5X95_03795 (MelA) [QYC33943.1]
GH5+CBM3 (1): J5X95_18430 [QYC32921.1]
GH11 (1): J5X95_07085 (XynA) [QYC34543.1]
GH13 (3): J5X95_13210 (TreC) [QYC31944.1]; J5X95_10750 [QYC31494.1]; J5X95_04350 [QYC34023.1]
GH13+CBM26 (1): J5X95_10840 [QYC31512.1]
GH16 (1): J5X95_08300 [QYC34773.1]
GH18 (1): J5X95_16150 [QYC32483.1]
GH23 (3): J5X95_19075 [QYC33042.1]; J5X95_15065 [QYC32277.1]; J5X95_20120 [QYC35335.1]
GH26 (1): J5X95_08170 [QYC34749.1]
GH30 (2): J5X95_18450 [QYC32925.1]; J5X95_19315 [QYC33089.1]
GH32 (3): J5X95_09000 [QYC34905.1]; J5X95_07830 [QYC34688.1]; J5X95_06100 [QYC34355.1]
GH43 (2): J5X95_03115 [QYC33815.1]; J5X95_08410 [QYC34795.1]
GH43+CBM6 (1): J5X95_18455 [QYC32926.1]
GH43+CBM91 (1): J5X95_18055 (XynB) [QYC32852.1]
GH46 (1): J5X95_05040 (CsN) [QYC34153.1]
GH51 (2): J5X95_02965 [QYC33787.1]; J5X95_03070 [QYC33807.1]
GH53 (1): J5X95_15295 [QYC32320.1]
GH68 (1): J5X95_08995 [QYC34904.1]
GH73 (4): J5X95_19825 [QYC33183.1]; J5X95_18680 [QYC32971.1]; J5X95_06650 [QYC34463.1]; J5X95_04260 [QYC34009.1]
GH126 (1): J5X95_11450 [QYC31630.1]
GH171 (1): J5X95_10290 [QYC35113.1]
GHnc (2): J5X95_13405 [QYC31980.1]; J5X95_20510 [QYC35293.1]
GT1 (3): J5X95_15390 [QYC32339.1]; J5X95_19230 [QYC33072.1]; J5X95_12245 [QYC31765.1]
GT2 (15): J5X95_15855 [QYC32425.1]; J5X95_11465 [QYC31633.1]; J5X95_13555 [QYC32009.1]; J5X95_15720 [QYC32401.1]; J5X95_19445 [QYC33112.1]; J5X95_12980 [QYC31899.1]; J5X95_13015 [QYC31906.1]; J5X95_06675 [QYC34468.1]; J5X95_05975 [QYC34332.1]; J5X95_06550 [QYC34443.1]; J5X95_06000 [QYC34337.1]; J5X95_07800 [QYC34682.1]; J5X95_07770 [QYC34677.1]; J5X95_05985 [QYC34334.1]; J5X95_06630 [QYC34459.1]
GT4 (8): J5X95_00395 (BshA) [QYC33299.1]; J5X95_19790 [QYC33176.1]; J5X95_06545 [QYC34442.1]; J5X95_08940 [QYC34893.1]; J5X95_06570 [QYC34447.1]; J5X95_05995 [QYC34336.1]; J5X95_06005 [QYC34338.1]; J5X95_08925 [QYC34890.1]
GT8 (1): J5X95_08040 [QYC34724.1]
GT26 (1): J5X95_06640 [QYC34461.1]
GT28 (2): J5X95_16895 (MurG) [QYC32627.1]; J5X95_19660 [QYC33152.1]
GT51 (4): J5X95_00325 [QYC33285.1]; J5X95_14425 [QYC32159.1]; J5X95_07510 [QYC34627.1]; J5X95_04470 [QYC34045.1]
GT119 (4): J5X95_07865 [QYC34695.1]; J5X95_16890 (SpovE) [QYC32626.1]; J5X95_07035 (FtsW) [QYC34535.1]; J5X95_16710 [QYC32591.1]
GT122 (1): J5X95_05990 [QYC34335.1]
GTnc (3): J5X95_12985 [QYC31900.1]; J5X95_12975 [QYC31898.1]; J5X95_07740 [QYC34671.1]
PL1 (2): J5X95_13065 [QYC31915.1]; J5X95_08375 [QYC34788.1]
PL9 (1): J5X95_06395 [QYC34413.1]
CE4 (5): J5X95_02125 [QYC33631.1]; J5X95_13315 (PdaA) [QYC31965.1]; J5X95_14185 [QYC32113.1]; J5X95_17630 [QYC32771.1]; J5X95_10175 (PdaB) [QYC35103.1]
CE7 (1): J5X95_10910 (CaH) [QYC31525.1]
CE9 (1): J5X95_06290 (NagA) [QYC34392.1]
CE14 (1): J5X95_00400 (Bshb1) [QYC33300.1]
CEnc (1): J5X95_02150 [QYC33634.1]
AA10 (1): J5X95_18155 [QYC32868.1]
CBM50 (9): J5X95_02740 [QYC33747.1]; J5X95_15615 [QYC32382.1]; J5X95_00675 [QYC33354.1]; J5X95_02600 (SafA) [QYC33720.1]; J5X95_16145 [QYC32482.1]; J5X95_16140 (YkvP) [QYC32481.1]; J5X95_15680 [QYC32393.1]; J5X95_15480 [QYC32357.1]; J5X95_16280 [QYC35253.1]
CBM50+CBM50 (2): J5X95_14080 [QYC32092.1]; J5X95_19105 [QYC33048.1]
CBM50+CBM50+CBM50+CBM50 (1): J5X95_19225 [QYC33071.1]
CBM50+CBM50+CBM50+CBM50+CBM50 (1): J5X95_14055 [QYC32087.1]
CBM50+CBM50+GH18 (2): J5X95_15905 [QYC32435.1]; J5X95_09350 [QYC35204.1]